A KEGG organism pathway
Organism: Pseudomonas piscis (Prokaryotes > Bacteria > other Gammaproteobacteria > Pseudomonas)
Projected from a reference pathway through KEGG orthologs, so not all of it need apply to this organism.

[Reaction sequence 1 (genes listed for only part of it)]
1) Triacylglycerol => 1,2-Diacyl-sn-glycerol. Triacylglycerol + H2O <=> 1,2-Diacyl-sn-glycerol + Fatty acid (R02250, EC 3.1.1.3). Catalysed by triacylglycerol lipase: QL104_03065.
2) 1,2-Diacyl-sn-glycerol => 1-Acylglycerol. 1,2-Diacyl-sn-glycerol + H2O <=> 1-Acylglycerol + Fatty acid (R02687, EC 3.1.1.3). Catalysed by triacylglycerol lipase: QL104_03065.
3) 1-Acylglycerol => Glycerol. Reaction R01351. No gene is listed for this step.

[Further reactions]
sn-Glycerol 3-phosphate => 1-Acyl-sn-glycerol 3-phosphate. sn-Glycerol 3-phosphate + Acyl-CoA <=> 1-Acyl-sn-glycerol 3-phosphate + CoA (R00851, EC 2.3.1.15). Catalysed by glycerol-3-phosphate O-acyltransferase: plsB (QL104_05770).
1-Acyl-sn-glycerol 3-phosphate => Phosphatidate. Phosphatidate + CoA <=> 1-Acyl-sn-glycerol 3-phosphate + Acyl-CoA (R02241, EC 2.3.1.51). Catalysed by 1-acyl-sn-glycerol-3-phosphate acyltransferase: QL104_09635, QL104_00070.
Glycerol => sn-Glycerol 3-phosphate. ATP + Glycerol <=> ADP + sn-Glycerol 3-phosphate (R00847, EC 2.7.1.30). Catalysed by glycerol kinase: glpK (QL104_24865).
Acyl phosphate + sn-Glycerol 3-phosphate => 1-Acyl-sn-glycerol 3-phosphate. Acyl phosphate + sn-Glycerol 3-phosphate <=> 1-Acyl-sn-glycerol 3-phosphate + Orthophosphate (R12241, EC 2.3.1.275). Catalysed by acyl phosphate:glycerol-3-phosphate acyltransferase: plsY (QL104_28645).
1,2-Diacyl-sn-glycerol => Phosphatidate. ATP + 1,2-Diacyl-sn-glycerol <=> ADP + Phosphatidate (R02240, EC 2.7.1.107). Catalysed by diacylglycerol kinase (ATP): QL104_06430.
D-Glyceraldehyde <=> D-Glycerate. D-Glyceraldehyde + NAD+ + H2O <=> D-Glycerate + NADH + H+ (R01752, EC 1.2.1.3). Catalysed by aldehyde dehydrogenase (NAD+): QL104_26390.
D-Glycerate => 2-Phospho-D-glycerate. D-Glycerate + ATP <=> 2-Phospho-D-glycerate + ADP (R08572, EC 2.7.1.165). Catalysed by glycerate 2-kinase: QL104_17955; glycerate 2-kinase: QL104_08840.
Glycerol <=> D-Glyceraldehyde. Glycerol + NADP+ <=> D-Glyceraldehyde + NADPH + H+ (R01041, EC 1.1.1.2). Catalysed by alcohol dehydrogenase (NADP+): QL104_09535.
Acyl-[acyl-carrier protein] => Acyl phosphate. Acyl-[acyl-carrier protein] + Orthophosphate <=> Acyl phosphate + Acyl-carrier protein (R12240, EC 2.3.1.274). Catalysed by phosphate acyltransferase: plsX (QL104_09420).

This pathway is Glycerolipid metabolism - Pseudomonas piscis.
KEGG pathway ppii00561
Class: Metabolism > Lipid metabolism
